Organism: Mus musculus (translated from human by orthology)

Regulation collected from pathway and interaction resources:
1. Cdh1 acts on [this gene product] [BioGRID, HINT, HPRD, InnateDB, IntAct, Lit-BM-17, REACH, SPIKE, Wang; PMID 12427869, 29207493, 10409703, 12640114, 12707304, 17261850, 19114997, 20371349, 22850631, 25466890, 33961781, 34591612, 7651399, 8660921, 10225956, 10629228, 10931041, 11226248, 7542250, 19604117, 24424122, 19711372, 21670201, 22715382, 22752307, 23180380, 25468996, 7876318, 9535896, 16935280, 20940130]
2. Egfr (Epidermal growth factor receptor) inhibits [this gene product] [ACSN, BEL-Large-Corpus, HINT, HPRD, HPRD-phos, IntAct, KEGG, Lit-BM-17, PhosphoPoint, PhosphoSite, REACH, SIGNOR, SPIKE, Sparser, Wang, iPTMnet, phosphoELM; PMID 12040186, 14585353, 17496910, 19568798, 22558232, 15657067, 24658140, 25402006, 9535896, 14996911, 17016520, 17389395, 20068231, 31980649, 24189400, 24797263, 27316454, 15951569, 18950621, 20974127, 23481205, 26067913, 17145710]
3. Src (Proto-oncogene tyrosine-protein kinase Src) activates [this gene product] [HPRD, HPRD-phos, PhosphoPoint, PhosphoSite, REACH, RLIMS-P, SIGNOR, Sparser, Wang, iPTMnet, phosphoELM; PMID 11382764, 14996911, 17016520, 17389395, 18669648, 18707149, 20068231, 17194753, 19138410, 20974127, 23457577, 26477567, 32063714]
4. Igf1r acts on [this gene product] [ACSN, NetworKIN; PMID 12040186, 14585353, 17496910, 19568798, 22558232, 17570479]
5. Prkce (Protein kinase C epsilon type) inhibits [this gene product] [HPRD, PhosphoSite, REACH, SIGNOR, iPTMnet, phosphoELM; PMID 15684660, 27321178, 27516388, 32589661, 21251911, 23542175]
6. Epha2 (Ephrin type-A receptor 2) acts on [this gene product] [ACSN; PMID 12040186, 14585353, 17496910, 19568798, 22558232]
7. Erbb2 (Receptor tyrosine-protein kinase erbB-2) inhibits [this gene product] [ACSN, Wang; PMID 12040186, 14585353, 17496910, 19568798, 22558232]
8. Fgfr1 (Fibroblast growth factor receptor 1) acts on [this gene product] [ACSN; PMID 12040186, 14585353, 17496910, 19568798, 22558232]
9. Met inhibits [this gene product] [ACSN, KEGG, SPIKE, Wang; PMID 12040186, 14585353, 17496910, 19568798, 22558232]
10. Gsk3b (Glycogen synthase kinase-3 beta) acts on [this gene product] [HPRD, HPRD-phos, PhosphoPoint, PhosphoSite, SIGNOR, iPTMnet, phosphoELM; PMID 12885254, 18212344, 20166139, 17081983]
11. Pak5 (Serine/threonine-protein kinase PAK 5) acts on [this gene product] [Sparser, dbPTM; PMID 28007610, 18220336, 18669648, 20564219]
12. Prkca inhibits [this gene product] [HPRD, PhosphoSite, REACH, SIGNOR, Sparser, iPTMnet, phosphoELM; PMID 18950621, 22798526, 31953100, 26477567]
13. Csnk1a1 activates [this gene product] [PhosphoSite, SIGNOR, Sparser; PMID 21670201, 24412065, 31557964]
14. Csnk1e activates (majority of sources) or inhibits [this gene product] [NetworKIN, PhosphoSite, SIGNOR, SPIKE, iPTMnet; PMID 17570479, 3133391, 20940130]
15. Mapk3 (Mitogen-activated protein kinase 3) inhibits [this gene product] [PhosphoSite, SIGNOR; PMID 26302406, 30808747, 32010791]
16. Ptprj activates [this gene product] [DEPOD, HINT, HPRD, IntAct, KEGG, RLIMS-P, SPIKE, Wang; PMID 12370829, 12475979, 25386896]
17. Abl1 (Tyrosine-protein kinase ABL1) activates [this gene product] [SPIKE, Wang; PMID 11891774, 20841568]
18. Fyn (Tyrosine-protein kinase Fyn) inhibits (majority of sources) or activates [this gene product] [KEGG, NCI-PID, REACH, SPIKE, Wang, dbPTM, iPTMnet; PMID 17194753, 26477567]
19. Psen1 (Presenilin-1) activates [this gene product] [HPRD, Lit-BM-17, Wang; PMID 11226248, 10208590]
20. Atr acts on [this gene product] [SPIKE; PMID 17478428]
21. Csf1r (Macrophage colony-stimulating factor 1 receptor) activates [this gene product] [REACH, SIGNOR, Sparser; PMID 21049007]
22. Egf (Pro-epidermal growth factor) activates [this gene product] [REACH, Sparser, Wang; PMID 14996911]
23. Fer (Tyrosine-protein kinase Fer) inhibits [this gene product] [HPRD, KEGG, PhosphoPoint, SPIKE, Wang; PMID 12640114]
24. Mapk1 (Mitogen-activated protein kinase 1) inhibits [this gene product] [PhosphoSite, SIGNOR; PMID 32010791]
25. Prkaca (cAMP-dependent protein kinase catalytic subunit alpha) inhibits [this gene product] [SIGNOR, iPTMnet; PMID 22798526]
26. Ptpn6 (Tyrosine-protein phosphatase non-receptor type 6) activates [this gene product] [CancerCellMap, Cui2007, DEPOD, HPRD, KEGG, NetPath, SPIKE, Wang; PMID 10835420]
27. Smurf1 inhibits [this gene product] [SIGNOR; PMID 32010791]
28. Signalling regulators without a cited paper, each activates [this gene product]: Adam10, Aph1a, Aph1b, Aph1c, Bdnf, Gdnf, Gfra1, Gna12, Gna13, Mmp3, Mmp7, Ncstn, Ntrk2, Psenen, Rap1a, Rap1b, Ret [Wang]; Hrc, Rad21 [KEGG]
29. Signalling regulators without a cited paper, each inhibits [this gene product]: Cdc42, Iqgap1, Ptpn1, Rac2 [Wang]; Slk, Synm [KEGG]; Yes1 [KEGG, SPIKE, Wang]
30. Ar (Androgen receptor) regulates transcription of [this gene product] [HTRIdb; PMID 20610535]
31. Foxp3 (Forkhead box protein P3) regulates transcription of [this gene product] [HTRIdb; PMID 20554955]
32. Phosphorylation at Tyr96 by Src [HPRD, KEA, PhosphoSite, SIGNOR, phosphoELM; PMID 11382764, 17016520]; Fyn [NCI-PID, PhosphoSite; PMID 17194753]
33. Phosphorylation at Tyr112 by Fyn [NCI-PID, PhosphoSite, REACH, dbPTM; PMID 17194753, 26477567]; Src [HPRD, KEA, PhosphoSite, SIGNOR; PMID 11382764]
34. Phosphorylation at Tyr217 by Src [PhosphoSite, REACH, Sparser; PMID 26477567]
35. Phosphorylation at Tyr228 by Src [HPRD, KEA, PhosphoSite, REACH, RLIMS-P, SIGNOR, Sparser, phosphoELM; PMID 14996911, 17016520, 17389395, 20068231, 11382764, 17194753, 19138410, 20974127, 23457577, 26477567, 32063714]; Egfr [HPRD, KEA, PhosphoSite, REACH, SIGNOR, Sparser, phosphoELM; PMID 14996911, 17016520, 17389395, 20068231, 20974127, 23481205, 26067913]; Fyn [NCI-PID, PhosphoSite; PMID 17194753]; Csf1r [REACH, SIGNOR, Sparser; PMID 21049007]
36. Phosphorylation at Ser252 by Gsk3b [HPRD, KEA, PhosphoSite, SIGNOR; PMID 12885254, 18212344, 20166139]
37. Phosphorylation at Tyr257 by Src [HPRD, KEA, PhosphoSite, SIGNOR, phosphoELM; PMID 11382764, 17016520, 17389395, 18707149]
38. Phosphorylation at Ser268 by Prkce [HPRD, PhosphoSite, REACH, SIGNOR, phosphoELM; PMID 21251911, 23542175, 27516388]; Csnk1a1 [PhosphoSite, Sparser; PMID 24412065, 31557964]; Csnk1e [SIGNOR; PMID 3133391]; Csnk1e [PhosphoSite, SIGNOR; PMID 3133391]
39. Phosphorylation at Ser269 by Csnk1a1 [PhosphoSite, SIGNOR, Sparser; PMID 24412065, 31557964]
40. Phosphorylation at Tyr280 by Src [HPRD, KEA, PhosphoSite, SIGNOR; PMID 11382764, 17016520, 17389395]
41. Phosphorylation at Ser288 by Pak5 [Sparser, dbPTM; PMID 28007610, 18220336, 18669648, 20564219]
42. Phosphorylation at Tyr291 by Src [HPRD, KEA, PhosphoSite, SIGNOR, phosphoELM; PMID 11382764, 17016520, 18669648, 20068231]
43. Phosphorylation at Tyr296 by Src [HPRD, KEA, PhosphoSite, SIGNOR; PMID 11382764, 17016520, 20068231]
44. Phosphorylation at Tyr302 by Src [HPRD, KEA, PhosphoSite, SIGNOR, phosphoELM; PMID 11382764, 20068231]
45. Phosphorylation at Thr308 by Mapk1 [PhosphoSite]; Mapk3 [PhosphoSite]
46. Phosphorylation at Thr310 by Gsk3b [HPRD, KEA, PhosphoSite, SIGNOR, phosphoELM; PMID 12885254, 17081983]; Mapk1 [PhosphoSite]; Mapk3 [PhosphoSite]
47. Phosphorylation at Ser879 by Prkca [HPRD, PhosphoSite, REACH, SIGNOR, Sparser, phosphoELM; PMID 22798526, 26477567]; Prkca [SIGNOR; PMID 22798526]; Prkaca [SIGNOR; PMID 22798526]
48. Phosphorylation at Tyr883 by Csf1r [REACH, SIGNOR, Sparser; PMID 21049007]
49. Phosphorylation at Thr885 by Mapk1 [PhosphoSite, SIGNOR; PMID 32010791]; Mapk3 [PhosphoSite, SIGNOR; PMID 32010791]
50. Phosphorylation at Tyr904 by Csf1r [REACH, SIGNOR, Sparser; PMID 21049007]
51. Phosphorylation at Thr906 by Mapk1 [PhosphoSite, SIGNOR; PMID 32010791]; Mapk3 [PhosphoSite, SIGNOR; PMID 32010791]
52. Binding partners, no direction known: App [HINT, InnateDB; PMID 21244100, 21832049]; Cdh24 [HPRD, InnateDB; PMID 12734196]; Col17a1 [HPRD, Lit-BM-17; PMID 10321838]; Ctnnb1 [HINT, Wang; PMID 33961781, 35271311]; [this gene product] [HINT, HPRD; PMID 20371349, 10225956, 10931041]; Cttn [HINT, HPRD; PMID 12835311, 17576929]; Gtf2f1 [Cui2007, Wang]; Jup [HPRD, Wang; PMID 7876318]; Map3k4 [Cui2007, Wang]; Plpp3 [IntAct, Lit-BM-17; PMID 20123964]

Target: Ctnnd1
Identifier: P30999
Protein name: Catenin delta-1